Organism: Secale cereale
Source: MapMan bin assignment (PLAZA 5.0)

GET3-recruitment component (1):
GWHGASIY013605

Component SGT2 (1):
GWHGASIY004854

MapMan bin: Protein translocation > endoplasmic reticulum > GET post-translational insertion system > GET4-GET5 scaffold subcomplex
Identifier: 23.3.2.3
Parent bin: Protein translocation > endoplasmic reticulum > GET post-translational insertion system
Child terms with annotated genes: Protein translocation > endoplasmic reticulum > GET post-translational insertion system > GET4-GET5 scaffold subcomplex > GET3-recruitment component GET4 (1); Protein translocation > endoplasmic reticulum > GET post-translational insertion system > GET4-GET5 scaffold subcomplex > component SGT2 (1)
